Type VI secretion system in Candidatus Tenderia electrophaga

Genome GCA_001447805.1 (Gammaproteobacteria); 2 of 25 orthologous groups present.

- TssI, Type VI secretion system spike component VgrG/TssI (COG3501): Tel_12110 (ALP53817.1, 232 aa)
- PAAR, Type VI secretion system tip component, contains N-terminal Pro-Ala-Ala-Arg (PAAR) domain (COG4104): Tel_12300 (ALP53852.1, 99 aa)
Not found in this genome: TssA (COG3515), TssB (COG3516), TssC (COG3517), TssD (COG3157), TssE (COG3518), TssF (COG3519), TssG (COG3520), TssJ (COG3521), TssK (COG3522), TssL (COG3455), TssM (COG3523), TssN (COG6047), TssO (COG6048), Fha1 (COG3456), TagF (COG3913), TagJ (COG4455), TagO (COG6040), Tai4 (COG6045), Tsi6 (COG6042), Tsi6 (COG6043), TsiV (COG6046), Tae4 (COG6044), VasL (COG6041)
